One subsystem of AGORA2 Ruminococcus flavefaciens FD 1, a genome-scale metabolic model of Ruminococcus flavefaciens FD 1, version 2.01: 11 reactions and 11 genes.

reaction | equation | compartment | EC | gene rule | PMID
adenylsuccinate lyase | N6-(1,2-Dicarboxyethyl)-AMP <=> AMP + Fumarate | cytosol | 4.3.2.2 | 641112.4.peg.1724 | -
adenylosuccinate lyase | (S)-2-[5-Amino-1-(5-phospho-D-ribosyl)imidazole-4-carboxamido]succinate <=> 5-Amino-1-(5-Phospho-D-ribosyl)imidazole-4-carboxamide + Fumarate | cytosol | 4.3.2.2 | 641112.4.peg.1724 | -
Phosphoribosylaminoimidazolecarboxamide Formyltransferase | 10-Formyltetrahydrofolate + 5-Amino-1-(5-Phospho-D-ribosyl)imidazole-4-carboxamide <=> 5-Formamido-1-(5-phospho-D-ribosyl)imidazole-4-carboxamide + 5,6,7,8-Tetrahydrofolate | cytosol | 2.1.2.3 | 641112.4.901_12.peg | -
IMP Cyclohydrolase | H2O + IMP <=> 5-Formamido-1-(5-phospho-D-ribosyl)imidazole-4-carboxamide | cytosol | 2.1.2.3, 3.5.4.10 | 641112.4.899.peg | -
Glutamine Phosphoribosyldiphosphate Amidotransferase | L-glutamine + H2O + 5-Phospho-alpha-D-ribose 1-diphosphate => L-glutamate + Diphosphate + 5-Phospho-beta-D-ribosylamine | cytosol | 2.4.2.14 | 641112.4.3114.peg or 641112.4.891.peg | -
phosphoribosylglycinamide synthetase | ATP + Glycine + 5-Phospho-beta-D-ribosylamine => ADP + N1-(5-Phospho-D-ribosyl)glycinamide + H+ + phosphate | cytosol | 6.3.4.13 | 641112.4.1650.peg | -
phosphoribosylglycinamide formyltransferase, irreversible | 10-Formyltetrahydrofolate + N1-(5-Phospho-D-ribosyl)glycinamide => N2-Formyl-N1-(5-phospho-D-ribosyl)glycinamide + H+ + 5,6,7,8-Tetrahydrofolate | cytosol | 2.1.2.2 | 641112.4.896_3.peg | -
Phosphoribosylformylglycinamidine Synthase | ATP + N2-Formyl-N1-(5-phospho-D-ribosyl)glycinamide + L-glutamine + H2O => ADP + 2-(Formamido)-N1-(5-phospho-D-ribosyl)acetamidine + L-glutamate + H+ + phosphate | cytosol | 6.3.5.3 | 641112.4.1358_5_6.peg or 641112.4.1358_5_6.peg | -
phosphoribosylaminoimidazole synthase | ATP + 2-(Formamido)-N1-(5-phospho-D-ribosyl)acetamidine => ADP + 5-amino-1-(5-phospho-D-ribosyl)imidazole + 2 H+ + phosphate | cytosol | 6.3.3.1 | 641112.4.892_8.peg | -
Phosphoribosylaminoimidazole carboxylase | 5-amino-1-(5-phospho-D-ribosyl)imidazole + ATP + Bicarbonate => 5-amino-1-(5-phospho-D-ribosyl)imidazole-4-carboxylate + ADP + H+ + phosphate | cytosol | 4.1.1.21 | 641112.4.886_22.peg | -
phosphoribosylaminoimidazolesuccinocarboxamide synthase | 5-amino-1-(5-phospho-D-ribosyl)imidazole-4-carboxylate + L-aspartate + ATP => (S)-2-[5-Amino-1-(5-phospho-D-ribosyl)imidazole-4-carboxamido]succinate + ADP + H+ + phosphate | cytosol | 6.3.2.6 | 641112.4.890_10.peg | -

Subsystem: Purine synthesis